Urea cycle in Rhizobium skierniewicense

Class: Nitrogen metabolism. Proteins placed by automatic annotation (unreviewed entries).

Sub-pathway: L-ornithine and urea from L-arginine
Step 1 of 1: arginase (EC 3.5.3.1). Genes: GGQ73_001122 (A0A7W6C689)
  L-arginine + H2O = urea + L-ornithine [RHEA:20569]
